Menaquinone biosynthesis in Lacrimispora celerecrescens

Class: Quinol/quinone metabolism. Proteins placed by automatic annotation (unreviewed entries).

Other members. Genes: IO98_21795 (A0A084JDC8)
